Regulon: Pavir.J323300 targets
Species: Panicum virgatum
Database: PlantRegMap
Method: promoter motif matches that lie in conserved elements or pass the FunTFBS conservation filter

Targets with a functional binding site (FunTFBS) (47):
Pavir.1KG269600, Pavir.1NG108900, Pavir.1NG228600, Pavir.1NG287400, Pavir.2KG163100, Pavir.2KG192000, Pavir.2KG330400, Pavir.2KG383100, Pavir.2NG053700, Pavir.2NG298100, Pavir.2NG483600, Pavir.2NG640600, Pavir.3KG071200, Pavir.3KG519500, Pavir.3NG048300, Pavir.3NG075600, Pavir.3NG082900, Pavir.3NG166900, Pavir.3NG184700, Pavir.4KG349400, Pavir.5KG063500, Pavir.5KG162400, Pavir.5KG186900, Pavir.5KG235200, Pavir.5KG255000,
Pavir.5KG453000, Pavir.5KG498900, Pavir.5NG170800, Pavir.6KG118900, Pavir.6KG262000, Pavir.6KG397500, Pavir.6NG134500, Pavir.6NG346300, Pavir.8KG024800, Pavir.8KG166600, Pavir.8NG195600, Pavir.9KG052600, Pavir.9KG192000, Pavir.9KG481300, Pavir.9KG488300, Pavir.9KG538300, Pavir.9NG069700, Pavir.9NG418000, Pavir.9NG482300, Pavir.9NG495000, Pavir.J145400, Pavir.J431400

Targets with a motif in a conserved element (175):
Pavir.1KG128800, Pavir.1KG177500, Pavir.1KG218800, Pavir.1KG394400, Pavir.1KG540900, Pavir.1NG038200, Pavir.1NG074500, Pavir.1NG075700, Pavir.1NG090500, Pavir.1NG092200, Pavir.1NG104900, Pavir.1NG122200, Pavir.1NG383000, Pavir.1NG408900, Pavir.1NG533300, Pavir.1NG554400, Pavir.1NG554500, Pavir.2KG026500, Pavir.2KG026800, Pavir.2KG062800, Pavir.2KG109500, Pavir.2KG364500, Pavir.2KG467300, Pavir.2KG534000, Pavir.2KG560100,
Pavir.2NG065600, Pavir.2NG196100, Pavir.2NG252400, Pavir.2NG368400, Pavir.2NG401200, Pavir.2NG479400, Pavir.2NG518400, Pavir.2NG621000, Pavir.3KG036900, Pavir.3KG095800, Pavir.3KG147900, Pavir.3KG153300, Pavir.3KG178500, Pavir.3KG277600, Pavir.3KG305500, Pavir.3KG318600, Pavir.3KG328500, Pavir.3KG351200, Pavir.3KG435800, Pavir.3KG453400, Pavir.3KG524300, Pavir.3NG076100, Pavir.3NG079400, Pavir.3NG104100, Pavir.3NG109900,
Pavir.3NG177000, Pavir.4KG002100, Pavir.4KG023100, Pavir.4KG041600, Pavir.4KG045100, Pavir.4KG062300, Pavir.4KG153700, Pavir.4KG157400, Pavir.4KG194500, Pavir.4KG206100, Pavir.4KG268900, Pavir.4KG269000, Pavir.4KG277300, Pavir.4KG372100, Pavir.4NG038900, Pavir.4NG045100, Pavir.4NG052800, Pavir.4NG119900, Pavir.4NG144500, Pavir.4NG194000, Pavir.4NG294500, Pavir.4NG328000, Pavir.5KG002100, Pavir.5KG033000, Pavir.5KG033700,
Pavir.5KG042300, Pavir.5KG058100, Pavir.5KG124300, Pavir.5KG170000, Pavir.5KG210900, Pavir.5KG232900, Pavir.5KG317900, Pavir.5KG381800, Pavir.5KG455700, Pavir.5KG481700, Pavir.5KG546400, Pavir.5KG651800, Pavir.5KG696000, Pavir.5KG772100, Pavir.5NG026400, Pavir.5NG054900, Pavir.5NG190900, Pavir.5NG329600, Pavir.5NG498400, Pavir.5NG542700, Pavir.5NG558400, Pavir.5NG562700, Pavir.5NG608100, Pavir.6KG009000, Pavir.6KG023500,
Pavir.6KG135200, Pavir.6KG211400, Pavir.6KG223800, Pavir.6KG327200, Pavir.6NG019600, Pavir.6NG205000, Pavir.6NG295600, Pavir.6NG311300, Pavir.6NG349800, Pavir.7KG061400, Pavir.7KG191400, Pavir.7KG339000, Pavir.7KG429800, Pavir.7NG018700, Pavir.7NG050200, Pavir.7NG156900, Pavir.7NG158300, Pavir.7NG248800, Pavir.7NG319500, Pavir.7NG319600, Pavir.7NG339300, Pavir.7NG386000, Pavir.7NG420500, Pavir.7NG431500, Pavir.8KG094500,
Pavir.8KG146300, Pavir.8KG177500, Pavir.8KG198600, Pavir.8KG252900, Pavir.8KG261600, Pavir.8KG287800, Pavir.8KG393200, Pavir.8NG097500, Pavir.8NG295100, Pavir.8NG350400, Pavir.8NG356100, Pavir.9KG034200, Pavir.9KG084000, Pavir.9KG272700, Pavir.9KG299900, Pavir.9KG314000, Pavir.9KG473500, Pavir.9KG497800, Pavir.9KG514900, Pavir.9KG561200, Pavir.9KG563600, Pavir.9KG566300, Pavir.9KG578500, Pavir.9KG603000, Pavir.9NG294500,
Pavir.9NG353900, Pavir.9NG360500, Pavir.9NG363300, Pavir.9NG451100, Pavir.9NG487700, Pavir.9NG569600, Pavir.9NG604500, Pavir.9NG617200, Pavir.9NG621200, Pavir.9NG644500, Pavir.9NG648300, Pavir.9NG689400, Pavir.9NG735900, Pavir.9NG763700, Pavir.9NG776800, Pavir.9NG787800, Pavir.9NG822200, Pavir.J221200, Pavir.J246000, Pavir.J403200, Pavir.J426300, Pavir.J489700, Pavir.J512900, Pavir.J648100, Pavir.J693500
